Pathway: Teichoic acid biosynthesis - Methylocapsa polymorpha
KEGG pathway mpol00552
Organism: Methylocapsa polymorpha (Prokaryotes > Bacteria > Alphaproteobacteria > Methylocapsa)
Derived from the reference map by orthology, which does not show that the pathway is active here.
Class: Metabolism > Glycan biosynthesis and metabolism

## Reactions
* di-trans,poly-cis-Undecaprenyl diphosphate => di-trans,poly-cis-Undecaprenyl phosphate. di-trans,poly-cis-Undecaprenyl diphosphate + H2O <=> di-trans,poly-cis-Undecaprenyl phosphate + Orthophosphate (R05627, EC 3.6.1.27). Catalysed by undecaprenyl-diphosphatase: RZS28_00380.
* UDP-D-glucose + 1,2-Diacyl-sn-glycerol => alpha-Glc-DAG. UDP-D-glucose + 1,2-Diacyl-sn-glycerol <=> UDP + alpha-Glc-DAG (R12902, EC 2.4.1.337). Catalysed by 1,2-diacylglycerol 3-alpha-glucosyltransferase: RZS28_09655.
